alpha-Linolenic acid metabolism - Falco rusticolus (gyrfalcon)
KEGG pathway frs00592
Organism: Falco rusticolus (gyrfalcon) (Eukaryotes > Animals > Birds > Falconiformes)
Genes are placed on KEGG's reference pathway by orthology. The organism may not use every step.
Only part of this genome's gene assignments is listed here.
Class: Metabolism > Lipid metabolism

[Reactions]
* OPC8-CoA => trans-2-Enoyl-OPC8-CoA. OPC8-CoA + FAD <=> trans-2-Enoyl-OPC8-CoA + FADH2 (R07888, EC 1.3.3.6). Catalysed by acyl-CoA oxidase: ACOX3 (119147098), ACOX1 (119157609).
* 3-Oxo-OPC8-CoA => OPC6-CoA. OPC6-CoA + Acetyl-CoA <=> CoA + 3-Oxo-OPC8-CoA (R07891, EC 2.3.1.16). Catalysed by acetyl-CoA acyltransferase 1: ACAA1 (119146659).
* OPC6-CoA => trans-2-Enoyl-OPC6-CoA. OPC6-CoA + FAD <=> trans-2-Enoyl-OPC6-CoA + FADH2 (R07892, EC 1.3.3.6). Catalysed by acyl-CoA oxidase: ACOX3, ACOX1.
* 3-Oxo-OPC6-CoA => OPC4-CoA. OPC4-CoA + Acetyl-CoA <=> CoA + 3-Oxo-OPC6-CoA (R07895, EC 2.3.1.16). Catalysed by acetyl-CoA acyltransferase 1: ACAA1.
* OPC4-CoA => trans-2-Enoyl-OPC4-CoA. OPC4-CoA + FAD <=> trans-2-Enoyl-OPC4-CoA + FADH2 (R07896, EC 1.3.3.6). Catalysed by acyl-CoA oxidase: ACOX3, ACOX1.
* 3-Oxo-OPC4-CoA => (+)-7-Isojasmonic acid CoA. (+)-7-Isojasmonic acid CoA + Acetyl-CoA <=> CoA + 3-Oxo-OPC4-CoA (R07899, EC 2.3.1.16). Catalysed by acetyl-CoA acyltransferase 1: ACAA1.
* (9Z,12Z,15Z)-Octadecatrienoic acid => Stearidonic acid. (9Z,12Z,15Z)-Octadecatrienoic acid + Reduced acceptor + Oxygen <=> Stearidonic acid + Acceptor + 2 H2O (R07861, EC 1.14.19.-). Catalysed by acyl-CoA 6-desaturase (Delta-6 desaturase): FADS2 (119154417).
* Phosphatidylcholine => (9Z,12Z,15Z)-Octadecatrienoic acid. Phosphatidylcholine + H2O <=> 1-Acyl-sn-glycero-3-phosphocholine + (9Z,12Z,15Z)-Octadecatrienoic acid (R07859, EC 3.1.1.4). Catalysed by secretory phospholipase A2: PLA2G12A (119145029), 119145319, PLA2G10 (119146885), 119149266, PLA2G12B (119153327), PLA2G1B (119154127); phospholipase B1, membrane-associated: PLB1 (119156256); cytosolic phospholipase A2: PLA2G4F (119150797); calcium-independent phospholipase A2: PLA2G6 (119148810).
